# A0A8I5ZXK6
Organism: Rattus norvegicus (translated from human by orthology)
Evidence: text mining, prediction, high-throughput screens or automatic expansion of pathway diagrams; not curated as such by hand
Identifier: A0A8I5ZXK6

Text-mined or predicted regulation:
1. Transcription factors without a cited paper, each regulates transcription of A0A8I5ZXK6: A0A8I5ZMQ8, Egr1, Ets1, Fos, Foxa1, Gata3, Tfap2c [PAZAR, DoRothEA confidence D]; Atf4, Elf5, Pax8, Tead2 [ReMap, DoRothEA confidence D]; Esr1 [ENCODE-proximal]